Fatty acids biosynthesis in Pelagovum pacificum SM1903

Genome GCF_016134045.1 (Alphaproteobacteria); 15 of 15 orthologous groups present.

- AccA, Acetyl-CoA carboxylase alpha subunit (COG0825; EC 6.4.1.2): I8N54_RS16630 (WP_140196498.1, 320 aa)
- AccB, Biotin carboxyl carrier protein (COG0511): I8N54_RS05600 (WP_140193504.1, 163 aa), I8N54_RS14000 (WP_140197451.1, 128 aa), I8N54_RS14010 (WP_197097688.1, 138 aa)
- AccC, Biotin carboxylase (COG0439; EC 6.3.4.14): I8N54_RS07015 (WP_140193242.1, 432 aa), I8N54_RS13300 (WP_140197322.1, 408 aa), I8N54_RS14005 (WP_140197450.1, 456 aa)
- AccD, Acetyl-CoA carboxylase beta subunit (COG0777; EC 6.4.1.2): I8N54_RS17915 (WP_140195373.1, 320 aa)
- FabD, Malonyl CoA-acyl carrier protein transacylase (COG0331; EC 2.3.1.39): I8N54_RS10460 (WP_140192620.1, 312 aa)
- FabH, 3-oxoacyl-[acyl-carrier-protein] synthase III (COG0332; EC 2.3.1.41;EC 2.3.1.180): I8N54_RS04050 (WP_140193796.1, 371 aa), I8N54_RS07195 (WP_140193211.1, 322 aa), I8N54_RS15015 (WP_140195941.1, 328 aa)
- FabG, 3-oxoacyl-[acyl-carrier-protein] reductase (COG1028; EC 1.1.1.100): I8N54_RS00095 (WP_140194612.1, 255 aa), I8N54_RS02115 (WP_140194158.1, 247 aa), I8N54_RS02785 (WP_140194028.1, 248 aa), I8N54_RS02880 (WP_140194011.1, 251 aa), I8N54_RS03005 (WP_140193988.1, 241 aa), I8N54_RS03365 (WP_232790428.1, 257 aa), I8N54_RS03435 (WP_140193910.1, 246 aa), I8N54_RS04500 (WP_140193709.1, 700 aa), I8N54_RS04905 (WP_140193635.1, 257 aa), I8N54_RS09500 (WP_140192793.1, 257 aa), I8N54_RS10450 (WP_140192622.1, 245 aa), I8N54_RS10615 (WP_140192591.1, 245 aa), I8N54_RS11060 (WP_140192510.1, 259 aa), I8N54_RS13435 (WP_140197554.1, 212 aa), I8N54_RS14225 (WP_140197409.1, 223 aa), I8N54_RS14415 (WP_140197374.1, 257 aa), I8N54_RS15055 (WP_140195955.1, 252 aa), I8N54_RS16550 (WP_140196468.1, 253 aa), I8N54_RS16795 (WP_140196557.1, 241 aa), I8N54_RS17130 (WP_140196663.1, 267 aa), I8N54_RS17470 (WP_140196793.1, 241 aa), I8N54_RS17515 (WP_140196810.1, 264 aa), I8N54_RS17570 (WP_140196833.1, 259 aa), I8N54_RS19530 (WP_140194778.1, 293 aa)
- FabA, 3-hydroxymyristoyl/3-hydroxydecanoyl-[acyl carrier protein] dehydratase (COG0764; EC 4.2.1.59): I8N54_RS02630 (WP_140194057.1, 169 aa), I8N54_RS08260 (WP_140193019.1, 163 aa)
- FabI, Enoyl-[acyl-carrier-protein] reductase (COG0623; EC 1.3.1.9): I8N54_RS02620 (WP_140194059.1, 266 aa), I8N54_RS04505 (WP_140193708.1, 254 aa), I8N54_RS08135 (WP_140193040.1, 273 aa)
- FabB, 3-oxoacyl-[acyl-carrier-protein] synthase (COG0304; EC 2.3.1.41): I8N54_RS02625 (WP_140194058.1, 409 aa), I8N54_RS09980 (WP_140195492.1, 402 aa), I8N54_RS10435 (WP_140192625.1, 418 aa)
- PaaJ, Acetyl-CoA acetyltransferase (COG0183; EC 2.3.1.9): I8N54_RS01790 (WP_140194220.1, 403 aa), I8N54_RS06895 (WP_140193261.1, 431 aa), I8N54_RS17480 (WP_140196797.1, 391 aa), I8N54_RS19565 (WP_140194764.1, 388 aa)
- FadB, 3-hydroxyacyl-CoA dehydrogenase (COG1250; EC 1.1.1.35): I8N54_RS01775 (WP_140194223.1, 735 aa), I8N54_RS06900 (WP_140193260.1, 691 aa), I8N54_RS16115 (WP_140196302.1, 291 aa)
- CaiD, Enoyl-CoA hydratase/carnithine racemase (COG1024; EC 4.2.1.17;EC 4.2.1.149): I8N54_RS01775 (WP_140194223.1, 735 aa), I8N54_RS05665 (WP_197097490.1, 430 aa), I8N54_RS06900 (WP_140193260.1, 691 aa), I8N54_RS08555 (WP_140192966.1, 257 aa), I8N54_RS19875 (WP_140194652.1, 258 aa)
- CaiA, Acyl-CoA dehydrogenase (COG1960; EC 1.3.99.-): I8N54_RS01150 (WP_140194338.1, 565 aa), I8N54_RS01520 (WP_140194271.1, 396 aa), I8N54_RS01805 (WP_140194217.1, 592 aa), I8N54_RS06890 (WP_140193262.1, 749 aa)
- AcpP, Acyl carrier protein (COG0236): I8N54_RS09985 (WP_140192708.1, 87 aa), I8N54_RS10445 (WP_140192623.1, 77 aa)
